Organism: Lishizhenia tianjinensis. Proteins placed by automatic annotation (unreviewed entries).

Sub-pathway: L-valine from pyruvate
Step 4 of 4: branched-chain-amino-acid transaminase (EC 2.6.1.42). Genes: SAMN05216474_2035 (A0A1I7AFD7)
  L-isoleucine + 2-oxoglutarate = (S)-3-methyl-2-oxopentanoate + L-glutamate [RHEA:24801]
  L-valine + 2-oxoglutarate = 3-methyl-2-oxobutanoate + L-glutamate [RHEA:24813]
  L-leucine + 2-oxoglutarate = 4-methyl-2-oxopentanoate + L-glutamate [RHEA:18321]

Pathway: L-valine biosynthesis (amino-acid biosynthesis) in Lishizhenia tianjinensis.
